EMBL GEMs Bartonella tamiae Th307: genome-scale metabolic model of Bartonella tamiae Th307
Built automatically with CarveMe from the RefSeq genome (Machado et al. 2018, PMID 30192979).

The model has 1401 reactions, 1039 metabolites and 552 genes. Metabolites by compartment: cytosol 711, periplasm 194, extracellular space 134.
The model file names no subsystems; reactions are grouped by the subsystem or pathway that their identifiers have in BiGG, VMH, KEGG or MetaCyc, so a group may be only a fragment of its pathway.

Subsystems (reactions, genes):
- Exchange and demand reactions: 135, 0
- Transport, Inner Membrane: 129, 60
- Cofactor and Prosthetic Group Biosynthesis: 125, 93
- Cell Envelope Biosynthesis: 122, 36
- Glycerophospholipid metabolism: 106, 13
- Transport, Outer Membrane Porin: 79, 3
- Nucleotide Salvage Pathway: 75, 36
- Transport: 51, 39
- Alternate Carbon Metabolism: 44, 34
- Transport, extracellular: 34, 19
- Inorganic Ion Transport and Metabolism: 34, 20
- Arginine and proline metabolism: 27, 22
- Purine and Pyrimidine Biosynthesis: 25, 23
- Membrane Lipid Metabolism: 24, 15
- Tyrosine, Tryptophan, and Phenylalanine Metabolism: 20, 18
- Glycolysis / Gluconeogenesis: 17, 15
- Oxidative Phosphorylation: 16, 17
- Transport, Outer Membrane: 15, 4
- Valine, leucine, and isoleucine metabolism: 15, 10
- Lipopolysaccharide Biosynthesis / Recycling: 15, 12
- Methionine Metabolism: 14, 11
- Reactions with no subsystem: 13, 9
- Threonine and Lysine Metabolism: 13, 14
- Folate Metabolism: 13, 7
- Pentose phosphate pathway: 12, 10
- Murein Recycling: 11, 11
- Histidine metabolism: 11, 12
- Murein Biosynthesis: 11, 6
- Citric Acid Cycle: 9, 8
- Cysteine Metabolism: 9, 13
- Glycine and Serine Metabolism: 9, 7
- Pyruvate metabolism: 7, 5
- Alanine and Aspartate Metabolism: 7, 6
- Aromatic Compound degradation: 7, 0
- PHAs Metabolism: 6, 0
- Aromatic Compounds Degradation, B Ketoadipate pathway: 6, 2
- Lysine metabolism: 6, 4
- Vitamins and Cofactor Biosynthesis: 6, 4
- Glutamate metabolism: 6, 7
- Methylglyoxal Metabolism: 5, 5
- Amino acids and related molecules: 5, 5
- NAD Metabolism: 5, 2
- Fatty acid activation: 4, 2
- Fatty Acid Metabolism: 4, 0
- Anaplerotic Reactions: 4, 6
- Lysine biosynthesis: 3, 2
- Nucleotide Metabolism: 3, 3
- Nucleotides: 3, 1
- TCA cycle: 3, 4
- Carbohydrates and related molecules: 3, 1
- Amino Acid Metabolism: 3, 4
- Polyprenyl Metabolism: 3, 2
- Central Metabolism: 3, 3
- Nitrogen metabolism: 3, 2
- Glycine, serine, alanine, and threonine metabolism: 3, 2
- Butanoate metabolism: 2, 2
- Nucleotides and nucleic acids: 2, 3
- Thiamine metabolism: 2, 1
- Alternate Carbon and Nitrogen source, Amines and Polyamines Metabolism: 2, 1
- Cellulose Metabolism: 2, 1
- Purine metabolism: 2, 0
- Folate biosynthesis: 2, 2
- Riboflavin metabolism: 2, 2
- Galactose metabolism: 2, 0
- Fructose and mannose metabolism: 2, 2
- Biomass and maintenance functions: 2, 2
- Gluconeogenesis: 2, 1
- Respiration: 2, 2
- Benzoate degradation: 1, 1
- Carbohydrate Metabolism: 1, 2
- Purine metabolism (De novo): 1, 2
- Stickland Reaction: 1, 1
- Glycerolipid metabolism: 1, 1
- 1 2 Propanediol Catabolism: 1, 0
- Redox Metabolism: 1, 1
- Other Amino Acid Metabolism: 1, 1
- Fatty Acid Degradation: 1, 1
- Methane metabolism: 1, 3
- Energy Metabolism: 1, 0
- Glycolysis: 1, 2
- Glycine, serine and threonine metabolism: 1, 1
- One carbon pool by folate: 1, 1
- Calvin cycle/Pentose phosphate pathway: 1, 1
- Tyrosine metabolism: 1, 1
- Channel-type facilitator: 1, 3
- Inositol phosphate metabolism: 1, 0
- Inositol Metabolism: 1, 0
- Nicotinate and nicotinamide metabolism: 1, 1
- Other: 1, 0
- Photorespiration/Glyoxylate Degredation: 1, 1
- Vitamin B6 metabolism: 1, 1
- ATP-driven transport: 1, 0
- Raffinose Metabolism: 1, 1
- Alternate Carbon source: 1, 1
- Pentose and glucuronate interconversions: 1, 0
- Secondary transporters: 1, 0
- Alanine, aspartate and glutamate metabolism: 1, 0
- Oxidoreduction of electron transfer metabolites: 1, 1
- Sulfur metabolism: 1, 0
- Cofactor and Prosthetic Group Metabolism: 1, 3
- Tryptophan metabolism: 1, 1
- Pyrimidine metabolism: 1, 0

Biomass reaction Biomass reaction: 0.000215957 10-Formyltetrahydrofolate + 0.497466 L-Alanine + 0.000215957 S-Adenosyl-L-methionine + 0.286451 L-Arginine + 0.233442 L-Asparagine + 0.233442 L-Aspartate + 52.4155 ATP + 0.00504062 Calcium + 0.00504062 Chloride + 0.000557809 Coenzyme A + 9.68419e-05 Co2+ + 0.129292 CTP + 0.000686609 Cu2+ + 0.0886878 L-Cysteine + 0.0253397 DATP + 0.0261638 DCTP + 0.0261638 DGTP + 0.0253397 DTTP + 0.000215957 Flavin adenine dinucleotide oxidized + 0.00650293 Fe2+ + 0.00756142 Fe3+ + 0.254849 L-Glutamine + 0.254849 L-Glutamate + 0.59329 Glycine + 0.208303 GTP + 47.0666 H2O + 0.0917461 L-Histidine + 0.281354 L-Isoleucine + 0.189029 Potassium + 0.436303 L-Leucine + 0.332324 L-Lysine + 0.148832 L-Methionine + 0.00840103 Magnesium + 0.000215957 5,10-Methylenetetrahydrofolate + 0.000669178 Mn2+ + 9.68419e-05 Menaquinol 8 + 0.00177318 Nicotinamide adenine dinucleotide + 0.000432883 Nicotinamide adenine dinucleotide phosphate + 0.179414 L-Phenylalanine + 0.214074 L-Proline + 0.000215957 Pyridoxal 5'-phosphate + 0.000215957 Riboflavin + 0.208977 L-Serine + 0.004201 Sulfate + 0.000215957 5,6,7,8-Tetrahydrofolate + 0.000215957 Thiamine diphosphate + 0.245675 L-Threonine + 0.0550478 L-Tryptophan + 0.133541 L-Tyrosine + 0.0968419 Undecaprenyl-diphospho-N-acetylmuramoyl-(N-acetylglucosamine)-L-ala-D-glu-meso-2,6-diaminopimeloyl-D-ala-D-ala + 0.139553 UTP + 0.409798 L-Valine + 0.000330231 Zinc => 52.2462 ADP + 52.2462 H+ + 52.242 Phosphate + 0.749462 Diphosphate